(R)-pantothenate biosynthesis in Allosphingosinicella humi

Class: Cofactor biosynthesis. Proteins placed by automatic annotation (unreviewed entries).

Sub-pathway: (R)-pantoate from 3-methyl-2-oxobutanoate
Step 1 of 2: 3-methyl-2-oxobutanoate hydroxymethyltransferase (EC 2.1.2.11). Genes: panB (DF286_09995, A0A2U2J480)
  (6R)-5,10-methylene-5,6,7,8-tetrahydrofolate + 3-methyl-2-oxobutanoate + H2O = 2-dehydropantoate + (6S)-5,6,7,8-tetrahydrofolate [RHEA:11824]
Step 2 of 2: 2-dehydropantoate 2-reductase (EC 1.1.1.169). Genes: DF286_14200 (A0A2U2IYZ0), DF286_02635 (A0A2U2J0M3)
  (R)-pantoate + NADP(+) = 2-dehydropantoate + NADPH + H(+) [RHEA:16233]

Sub-pathway: (R)-pantothenate from (R)-pantoate and beta-alanine
Step 1 of 1: pantoate--beta-alanine ligase (AMP-forming) (EC 6.3.2.1). Genes: panC (DF286_12915, A0A2U2J5T4)
  (R)-pantoate + beta-alanine + ATP = (R)-pantothenate + AMP + diphosphate + H(+) [RHEA:10912]
